Lipoate biosynthesis in Planctomyces SH-PL14

Genome GCF_001610835.1 (Planctomycetota); 3 of 3 orthologous groups present.

- LipA, Lipoate synthase (COG0320; EC 2.8.1.8): VT03_RS04195 (WP_197489189.1, 316 aa)
- LipB, Lipoate-protein ligase B (COG0321; EC 2.3.1.181): VT03_RS04200 (WP_075091831.1, 242 aa)
- LplA, Lipoate-protein ligase A (COG0095; EC 6.3.1.20): VT03_RS23475 (WP_075095255.1, 243 aa)
